A KEGG organism pathway
Organism: Lactococcus lactis subsp. lactis NCDO 2118 (Prokaryotes > Bacteria > Bacilli > Lactococcus)
Derived from the reference map by orthology, which does not show that the pathway is active here.

## Reaction sequence 1
1. L-Serine <=> O-Acetyl-L-serine. L-Serine + Acetyl-CoA <=> O-Acetyl-L-serine + CoA (R00586, EC 2.3.1.30). Catalysed by serine O-acetyltransferase: cysE (NCDO2118_1973).
2. O-Acetyl-L-serine + Hydrogen sulfide => L-Cysteine. O-Acetyl-L-serine + Hydrogen sulfide <=> L-Cysteine + Acetate (R00897, EC 2.5.1.47). Catalysed by cysteine synthase: cysK1 (NCDO2118_0523), cysK2 (NCDO2118_0798).

## Reaction sequence 2 (genes listed for only part of it)
1. L-Aspartate => 4-Phospho-L-aspartate. Reaction R00480. No gene is listed for this step.
2. 4-Phospho-L-aspartate => L-Aspartate 4-semialdehyde. L-Aspartate 4-semialdehyde + Orthophosphate + NADP+ <=> 4-Phospho-L-aspartate + NADPH + H+ (R02291, EC 1.2.1.11). Catalysed by aspartate-semialdehyde dehydrogenase: asd (NCDO2118_1720).
3. L-Aspartate 4-semialdehyde <=> L-Homoserine. L-Homoserine + NAD+ <=> L-Aspartate 4-semialdehyde + NADH + H+ (R01773, EC 1.1.1.3). Catalysed by homoserine dehydrogenase: hom (NCDO2118_1159). Alternatively: L-Homoserine + NADP+ <=> L-Aspartate 4-semialdehyde + NADPH + H+ (R01775, EC 1.1.1.3). Catalysed by homoserine dehydrogenase: hom.
4. L-Homoserine <=> O-Succinyl-L-homoserine. Succinyl-CoA + L-Homoserine <=> CoA + O-Succinyl-L-homoserine (R01777, EC 2.3.1.46). Catalysed by homoserine O-succinyltransferase/O-acetyltransferase: metA (NCDO2118_2039).
5. O-Succinyl-L-homoserine => L-Cystathionine. O-Succinyl-L-homoserine + L-Cysteine <=> L-Cystathionine + Succinate (R03260, EC 2.5.1.48). Catalysed by cystathionine gamma-synthase: metB (NCDO2118_2038).
6. From the product of step 3: L-Homoserine => O-Phospho-L-homoserine. ATP + L-Homoserine <=> ADP + O-Phospho-L-homoserine (R01771, EC 2.7.1.39). Catalysed by homoserine kinase: thrB (NCDO2118_1160).
7. O-Phospho-L-homoserine => L-Cystathionine. Reaction R13363. No gene is listed for this step.
8. L-Cystathionine => L-Homocysteine. L-Cystathionine + H2O <=> L-Homocysteine + Ammonia + Pyruvate (R01286, EC 4.4.1.13). Catalysed by cysteine-S-conjugate beta-lyase: metC (NCDO2118_0797); cysteine-S-conjugate beta-lyase: ytjE (NCDO2118_2037).
9. L-Homocysteine => L-Methionine. 5-Methyltetrahydropteroyltri-L-glutamate + L-Homocysteine <=> Tetrahydropteroyltri-L-glutamate + L-Methionine (R04405, EC 2.1.1.14). Catalysed by 5-methyltetrahydropteroyltriglutamate--homocysteine methyltransferase: metE2 (NCDO2118_1284).

## Reaction sequence 3 (genes listed for only part of it)
1. L-Methionine => S-Adenosyl-L-methionine. Orthophosphate + Diphosphate + S-Adenosyl-L-methionine <=> ATP + L-Methionine + H2O (R00177, EC 2.5.1.6). Catalysed by S-adenosylmethionine synthetase: metK (NCDO2118_2022).
2. S-Adenosyl-L-methionine => S-Adenosyl-L-homocysteine. Reaction R10404. No gene is listed for this step.
3. S-Adenosyl-L-homocysteine => S-Ribosyl-L-homocysteine. S-Adenosyl-L-homocysteine + H2O <=> S-Ribosyl-L-homocysteine + Adenine (R00194, EC 3.2.2.9). Catalysed by adenosylhomocysteine nucleosidase: pfs (NCDO2118_2000).
4. S-Ribosyl-L-homocysteine => L-Homocysteine. S-Ribosyl-L-homocysteine <=> (S)-4,5-Dihydroxypentane-2,3-dione + L-Homocysteine (R01291, EC 4.4.1.21). Catalysed by S-ribosylhomocysteine lyase: luxS (NCDO2118_0263).
5. L-Homocysteine => L-Cystathionine. Reaction R10305. No gene is listed for this step.
6. L-Cystathionine <=> L-Cysteine. Reaction R01001. No gene is listed for this step.

## Further reactions
* 5'-Methylthioadenosine => 5-Methylthio-D-ribose. 5'-Methylthioadenosine + H2O <=> Adenine + 5-Methylthio-D-ribose (R01401, EC 3.2.2.9). Catalysed by adenosylhomocysteine nucleosidase: pfs.
* S-Adenosyl-L-methionine => S-Adenosyl-L-homocysteine. S-Adenosyl-L-methionine + DNA cytosine <=> S-Adenosyl-L-homocysteine + 5-Methylcytosine in DNA (R04858, EC 2.1.1.37). Catalysed by DNA (cytosine-5)-methyltransferase 1: NCDO2118_1338, NCDO2118_1340.
* Methanethiol => L-Methionine. O-Acetyl-L-homoserine + Methanethiol <=> L-Methionine + Acetate (R00651, EC 2.5.1.49). Catalysed by O-acetylhomoserine (thiol)-lyase: cysD (NCDO2118_0054).
* L-Homoserine => O-Acetyl-L-homoserine. Acetyl-CoA + L-Homoserine <=> CoA + O-Acetyl-L-homoserine (R01776, EC 2.3.1.31). Catalysed by homoserine O-succinyltransferase/O-acetyltransferase: metA.
* O-Acetyl-L-homoserine => L-Homocysteine. O-Acetyl-L-homoserine + Hydrogen sulfide <=> L-Homocysteine + Acetate (R01287, EC 2.5.1.49). Catalysed by O-acetylhomoserine (thiol)-lyase: cysD.
* O-Acetyl-L-homoserine => L-Homocysteine. O-Acetyl-L-homoserine + Thiosulfate + Thioredoxin + H+ <=> L-Homocysteine + Sulfite + Thioredoxin disulfide + Acetate (R02026). Catalysed by cystathionine gamma-synthase: metB; O-acetylhomoserine (thiol)-lyase: cysD.
* O-Acetyl-L-homoserine => L-Cystathionine. O-Acetyl-L-homoserine + L-Cysteine <=> L-Cystathionine + Acetate (R03217, EC 2.5.1.48). Catalysed by cystathionine gamma-synthase: metB.
* O-Succinyl-L-homoserine => 2-Oxobutanoate. O-Succinyl-L-homoserine + H2O <=> 2-Oxobutanoate + Succinate + Ammonia (R00999, EC 2.5.1.48). Catalysed by cystathionine gamma-synthase: metB.
* 2-Oxobutanoate <=> (S)-2-Aminobutanoate. (S)-2-Aminobutanoate + 2-Oxoglutarate <=> 2-Oxobutanoate + L-Glutamate (R10991, EC 2.6.1.42). Catalysed by branched-chain amino acid aminotransferase: bcaT (NCDO2118_1317).
* O-Succinyl-L-homoserine => L-Homocysteine. O-Succinyl-L-homoserine + Hydrogen sulfide <=> L-Homocysteine + Succinate (R01288, EC 2.5.1.48). Catalysed by cystathionine gamma-synthase: metB.
* L-Cysteine <=> Pyruvate. L-Cysteine + H2O <=> Hydrogen sulfide + Pyruvate + Ammonia (R00782, EC 4.4.1.13). Catalysed by cysteine-S-conjugate beta-lyase: metC; cysteine-S-conjugate beta-lyase: ytjE.
* Mercaptopyruvate => 3-Mercaptolactate. 3-Mercaptolactate + NAD+ <=> Mercaptopyruvate + NADH + H+ (R03104, EC 1.1.1.27). Catalysed by L-lactate dehydrogenase: ldhB (NCDO2118_0435), NCDO2118_0501, ldhX (NCDO2118_1129), ldh (NCDO2118_1384).
* L-Cystine => Thiocysteine. L-Cystine + H2O <=> Pyruvate + Ammonia + Thiocysteine (R02408, EC 4.4.1.13). Catalysed by cysteine-S-conjugate beta-lyase: metC; cysteine-S-conjugate beta-lyase: ytjE.
* L-Serine => Dehydroalanine. L-Serine <=> Dehydroalanine + H2O (R00590, EC 4.3.1.17). Catalysed by L-serine dehydratase: sdaB (NCDO2118_0837), sdaA (NCDO2118_0838).
* O-Phospho-L-serine <=> 3-Phosphonooxypyruvate. O-Phospho-L-serine + 2-Oxoglutarate <=> 3-Phosphonooxypyruvate + L-Glutamate (R04173, EC 2.6.1.52). Catalysed by phosphoserine aminotransferase: serC (NCDO2118_0586).
* 3-Phosphonooxypyruvate <=> 3-Phospho-D-glycerate. 3-Phospho-D-glycerate + NAD+ <=> 3-Phosphonooxypyruvate + NADH + H+ (R01513, EC 1.1.1.95). Catalysed by D-3-phosphoglycerate dehydrogenase / 2-oxoglutarate reductase: serA (NCDO2118_0587).
* O-Phospho-L-serine => L-Cysteine. O-Phospho-L-serine + Hydrogen sulfide <=> L-Cysteine + Orthophosphate (R07274, EC 2.5.1.47). Catalysed by cysteine synthase: cysK1, cysK2.
* L-Methionine S-oxide => L-Methionine. L-Methionine + Thioredoxin disulfide + H2O <=> L-Methionine S-oxide + Thioredoxin (R02025, EC 1.8.4.14). Catalysed by L-methionine (R)-S-oxide reductase: NCDO2118_2299.

## Compounds on the reference map, across all species
S-Adenosyl-L-methionine; S-Adenosyl-L-homocysteine; Pyruvate; L-Alanine; L-Aspartate; Glutathione; Sulfate; L-Serine; L-Methionine; Sulfite; L-Cysteine; 2-Oxobutanoate; L-Homocysteine; 5'-Methylthioadenosine; 3-Phospho-D-glycerate; L-Homoserine; Hydrogen sulfide; Methanethiol; L-Aspartate 4-semialdehyde; L-Cystine; L-Cysteate; 3-Sulfino-L-alanine; D-Cysteine; Mercaptopyruvate; O-Acetyl-L-serine; O-Phospho-L-serine; O-Acetyl-L-homoserine; O-Succinyl-L-homoserine; S-Adenosylmethioninamine; 4-Methylthio-2-oxobutanoic acid; 1-Aminocyclopropane-1-carboxylate; L-Homocystine; Thiocysteine; Dehydroalanine; L-Cystathionine; (S)-2-Aminobutanoate; L-Methionine S-oxide; 4-Phospho-L-aspartate; 5-Methylthio-D-ribose; N-Formylmethionine; 3-Phosphonooxypyruvate; S-Inosyl-L-homocysteine; S-Ribosyl-L-homocysteine; S-Methyl-5-thio-D-ribose 1-phosphate; S-Methyl-5-thio-D-ribulose 1-phosphate; Nicotianamine; Aminoacyl-L-methionine; S-Glutathionyl-L-cysteine; 3-Sulfinylpyruvate; 3-Sulfopyruvate; 3-Mercaptolactate; S-Sulfo-L-cysteine; Ethylene; 3-(Methylthio)propanoate; Sulfur dioxide; 1-Deoxy-D-xylulose 5-phosphate; HSO3-; (S)-3-Sulfolactate; (2R)-3-Sulfolactate; 1,2-Dihydroxy-5-(methylthio)pent-1-en-3-one; 2,3-Diketo-5-methylthiopentyl-1-phosphate; 2-Hydroxy-3-keto-5-methylthiopentenyl-1-phosphate; N-Acyl-L-homoserine lactone; 5'-S-Methyl-5'-thioinosine; gamma-L-Glutamyl-L-2-aminobutyrate; Ophthalmate; S-Methyl-1-thio-D-xylulose 5-phosphate

Name of this pathway: Cysteine and methionine metabolism - Lactococcus lactis subsp. lactis NCDO 2118
KEGG pathway llx00270
Class: Metabolism > Amino acid metabolism

Cysteine and methionine are sulfur-containing amino acids. Cysteine is synthesized from serine through different pathways in different organism groups. In bacteria and plants, cysteine is converted from serine (via acetylserine) by transfer of hydrogen sulfide. In animals, methionine-derived homocysteine is used as sulfur source and its condensation product with serine (cystathionine) is converted to cysteine. Cysteine is metabolized to pyruvate in multiple routes. Methionine is an essential amino acid, which animals cannot synthesize. In bacteria and plants, methionine is synthesized from aspartate. S-Adenosylmethionine (SAM), synthesized from methionine and ATP, is a methyl group donor in many important transfer reactions including DNA methylation for regulation of gene expression. SAM may also be used to regenerate methionine in the methionine salvage pathway.

## Modules complete in this genome
* Cysteine biosynthesis, serine => cysteine (M00021)

## Related pathways
* Glycolysis / Gluconeogenesis; Alanine, aspartate and glutamate metabolism; Glycine, serine and threonine metabolism; Valine, leucine and isoleucine biosynthesis; Taurine and hypotaurine metabolism; Glutathione metabolism; Pyruvate metabolism; Propanoate metabolism; Pantothenate and CoA biosynthesis; Terpenoid backbone biosynthesis; Sulfur metabolism
